RNA processing > RNA modification > tRNA methylation > tRNA guanosine-methyltransferase (TRM5)
Dioscorea dumetorum, MapMan bin assignment (PLAZA 5.0)

Identifier: 16.5.7.10
Parent bin: RNA processing > RNA modification > tRNA methylation

Genes assigned to this bin (3):
- DDU556G0020
- DDU693G0240
- DDU712G0006
